One subsystem of EMBL GEMs Pseudomonas aestusnigri VGXO14, a genome-scale metabolic model of Pseudomonas aestusnigri VGXO14: 135 reactions and 23 genes.
The model file names no subsystems; reactions are grouped by the subsystem or pathway that their identifiers have in BiGG, VMH, KEGG or MetaCyc, so a group may be only a fragment of its pathway.

1. Acyl-(acyl carrier protein):phosphate acyltransferase (C12:0)
   Dodecanoyl-ACP (n-C12:0ACP) + H+ + Phosphate → Acyl carrier protein + Dodecanoly-phosphate (n-C12:0)  (cytosol)
   Genes: acpP and WP_088275387.1

2. Acyl-phosphate:glycerol-3-phosphate acyltransferase (C12:0)
   Dodecanoly-phosphate (n-C12:0) + Glycerol 3-phosphate → 1-dodecanoyl-sn-glycerol 3-phosphate + H+ + Phosphate  (cytosol)
   Genes: WP_088274870.1

3. 1-tetradecanoyl-sn-glycerol 3-phosphate O-acyltransferase (n-C12:0), EC 2.3.1.51
   1-dodecanoyl-sn-glycerol 3-phosphate + Dodecanoyl-ACP (n-C12:0ACP) → Acyl carrier protein + 1,2-didodecanoyl-sn-glycerol 3-phosphate  (cytosol)
   Genes: WP_088273594.1 or WP_088273619.1

4. CDP-diacylglycerol synthetase (n-C12:0), EC 2.7.7.41
   CTP + H+ + 1,2-didodecanoyl-sn-glycerol 3-phosphate → CDP-1,2-didodecanoylglycerol + Diphosphate  (cytosol)
   Genes: QUD69_RS09600 or WP_088274874.1

5. Phosphatidylglycerol synthase (n-C12:0), EC 2.7.8.5
   CDP-1,2-didodecanoylglycerol + Glycerol 3-phosphate → CMP + H+ + Phosphatidylglycerophosphate (didodecanoyl, n-C12:0)  (cytosol)
   Genes: WP_088274197.1

6. Phosphatidylglycerol phosphate phosphatase (n-C14:0), EC 3.1.3.27
   H2O + Phosphatidylglycerophosphate (didodecanoyl, n-C12:0) → Phosphatidylglycerol (didodecanoyl, n-C12:0) + Phosphate  (cytosol)
   Genes: WP_088277439.1

7. Phosphatidylserine syntase (n-C12:0), EC 2.7.8.8
   CDP-1,2-didodecanoylglycerol + L-Serine → CMP + H+ + Phosphatidylserine (didodecanoyl, n-C12:0)  (cytosol)
   Genes: WP_088276447.1

8. Phosphatidylserine decarboxylase (n-C12:0), EC 4.1.1.65
   H+ + Phosphatidylserine (didodecanoyl, n-C12:0) → CO2 + Phosphatidylethanolamine (didodecanoyl, n-C12:0)  (cytosol)

9. Phosphatidate phosphatase (n-C12:0)
   H2O + 1,2-didodecanoyl-sn-glycerol 3-phosphate → 1,2-Diacyl-sn-glycerol (didodecanoyl, n-C12:0) + Phosphate  (cytosol)

10. Diacylglycerol kinase (n-C12:0)
   1,2-Diacyl-sn-glycerol (didodecanoyl, n-C12:0) + ATP → ADP + H+ + 1,2-didodecanoyl-sn-glycerol 3-phosphate  (cytosol)
   Genes: WP_088275805.1

11. Acylphosphatase (C12:0)
   Dodecanoly-phosphate (n-C12:0) + H2O → Dodecanoate (n-C12:0) + 2 H+ + Phosphate  (cytosol)
   Genes: QUD69_RS00280

12. Acyl-(acyl carrier protein):phosphate acyltransferase (C14:0)
   H+ + Myristoyl-ACP (n-C14:0ACP) + Phosphate → Acyl carrier protein + Tetradecanoyl-phosphate (n-C14:0)  (cytosol)
   Genes: acpP and WP_088275387.1

13. Acyl-phosphate:glycerol-3-phosphate acyltransferase (C14:0)
   Glycerol 3-phosphate + Tetradecanoyl-phosphate (n-C14:0) → 1-tetradecanoyl-sn-glycerol 3-phosphate + H+ + Phosphate  (cytosol)
   Genes: WP_088274870.1

14. 1-tetradecanoyl-sn-glycerol 3-phosphate O-acyltransferase (n-C14:0), EC 2.3.1.51
   1-tetradecanoyl-sn-glycerol 3-phosphate + Myristoyl-ACP (n-C14:0ACP) → Acyl carrier protein + 1,2-ditetradecanoyl-sn-glycerol 3-phosphate  (cytosol)
   Genes: WP_088273594.1 or WP_088273619.1

15. CDP-diacylglycerol synthetase (n-C14:0), EC 2.7.7.41
   CTP + H+ + 1,2-ditetradecanoyl-sn-glycerol 3-phosphate → CDP-1,2-ditetradecanoylglycerol + Diphosphate  (cytosol)
   Genes: WP_088274874.1

16. Phosphatidylglycerol synthase (n-C14:0)
   CDP-1,2-ditetradecanoylglycerol + Glycerol 3-phosphate → CMP + H+ + Phosphatidylglycerophosphate (ditetradecanoyl, n-C14:0)  (cytosol)

17. Phosphatidate phosphatase (n-C14:0)
   H2O + 1,2-ditetradecanoyl-sn-glycerol 3-phosphate → 1,2-Diacyl-sn-glycerol (ditetradecanoyl, n-C14:0) + Phosphate  (cytosol)

18. Diacylglycerol kinase (n-C14:0)
   1,2-Diacyl-sn-glycerol (ditetradecanoyl, n-C14:0) + ATP → ADP + H+ + 1,2-ditetradecanoyl-sn-glycerol 3-phosphate  (cytosol)
   Genes: WP_088275805.1

19. Acylphosphatase (C14:0)
   H2O + Tetradecanoyl-phosphate (n-C14:0) → 2 H+ + Phosphate + Tetradecanoate (n-C14:0)  (cytosol)
   Genes: QUD69_RS00280

20. 2-acyl-glycerophospho-ethanolamine acyltransferase (n-C14:0)
   2-Acyl-sn-glycero-3-phosphoethanolamine (n-C14:0) + ATP + Tetradecanoate (n-C14:0) → AMP + Phosphatidylethanolamine (ditetradecanoyl, n-C14:0) + Diphosphate  (cytosol)
   Genes: WP_088273784.1 or WP_088277701.1

21. 2-acyl-glycerophospho-glycerol acyltransferase (n-C14:0)
   2-Acyl-sn-glycero-3-phosphoglycerol (n-C14:0) + ATP + Tetradecanoate (n-C14:0) → AMP + Phosphatidylglycerol (ditetradecanoyl, n-C14:0) + Diphosphate  (cytosol)
   Genes: WP_088273784.1 or WP_088277701.1

22. Acyl-(acyl carrier protein):phosphate acyltransferase (C14:1)
   H+ + Phosphate + Cis-tetradec-7-enoyl-[acyl-carrier protein] (n-C14:1) → Acyl carrier protein + Tetradecanoyl-phosphate (n-C14:1)  (cytosol)
   Genes: acpP and WP_088275387.1

23. Acyl-phosphate:glycerol-3-phosphate acyltransferase (C14:1)
   Glycerol 3-phosphate + Tetradecanoyl-phosphate (n-C14:1) → 1-tetradec-7-enoyl-sn-glycerol 3-phosphate + H+ + Phosphate  (cytosol)
   Genes: WP_088274870.1

24. 1-tetradec-7-enoyl-sn-glycerol 3-phosphate O-acyltransferase (n-C14:1), EC 2.3.1.51
   1-tetradec-7-enoyl-sn-glycerol 3-phosphate + Cis-tetradec-7-enoyl-[acyl-carrier protein] (n-C14:1) → Acyl carrier protein + 1,2-ditetradec-7-enoyl-sn-glycerol 3-phosphate  (cytosol)
   Genes: WP_088273594.1

25. CDP-diacylglycerol synthetase (n-C14:1), EC 2.7.7.41
   CTP + H+ + 1,2-ditetradec-7-enoyl-sn-glycerol 3-phosphate → CDP-1,2-ditetradec-7-enoylglycerol + Diphosphate  (cytosol)
   Genes: WP_088274874.1

26. Phosphatidylglycerol synthase (n-C14:1)
   CDP-1,2-ditetradec-7-enoylglycerol + Glycerol 3-phosphate → CMP + H+ + Phosphatidylglycerophosphate (ditetradec-7-enoyl, n-C14:1)  (cytosol)

27. Phosphatidate phosphatase (n-C14:1)
   H2O + 1,2-ditetradec-7-enoyl-sn-glycerol 3-phosphate → 1,2-Diacyl-sn-glycerol (ditetradec-7-enoyl, n-C14:1) + Phosphate  (cytosol)

28. Diacylglycerol kinase (n-C14:1)
   1,2-Diacyl-sn-glycerol (ditetradec-7-enoyl, n-C14:1) + ATP → ADP + H+ + 1,2-ditetradec-7-enoyl-sn-glycerol 3-phosphate  (cytosol)
   Genes: WP_088275805.1

29. Acylphosphatase (C14:1)
   H2O + Tetradecanoyl-phosphate (n-C14:1) → 2 H+ + Phosphate + Tetradecenoate (n-C14:1)  (cytosol)
   Genes: QUD69_RS00280

30. 2-acyl-glycerophospho-ethanolamine acyltransferase (n-C14:1)
   2-Acyl-sn-glycero-3-phosphoethanolamine (n-C14:1) + ATP + Tetradecenoate (n-C14:1) → AMP + Phosphatidylethanolamine (ditetradec-7-enoyl, n-C14:1) + Diphosphate  (cytosol)
   Genes: WP_088273784.1 or WP_088277701.1

31. 2-acyl-glycerophospho-glycerol acyltransferase (n-C14:1)
   2-Acyl-sn-glycero-3-phosphoglycerol (n-C14:1) + ATP + Tetradecenoate (n-C14:1) → AMP + Phosphatidylglycerol (ditetradec-7-enoyl, n-C14:1) + Diphosphate  (cytosol)
   Genes: WP_088273784.1 or WP_088277701.1

32. Acyl-(acyl carrier protein):phosphate acyltransferase (C16:0)
   H+ + Palmitoyl-ACP (n-C16:0ACP) + Phosphate → Acyl carrier protein + Hexadecanoyl-phosphate (n-C16:0)  (cytosol)
   Genes: acpP and WP_088275387.1

33. Acyl-phosphate:glycerol-3-phosphate acyltransferase (C16:0)
   Glycerol 3-phosphate + Hexadecanoyl-phosphate (n-C16:0) → 1-hexadecanoyl-sn-glycerol 3-phosphate + H+ + Phosphate  (cytosol)
   Genes: WP_088274870.1

34. 1-hexadecanoyl-sn-glycerol 3-phosphate O-acyltransferase (n-C16:0), EC 2.3.1.51
   1-hexadecanoyl-sn-glycerol 3-phosphate + Palmitoyl-ACP (n-C16:0ACP) → Acyl carrier protein + 1,2-dihexadecanoyl-sn-glycerol 3-phosphate  (cytosol)
   Genes: WP_088273594.1 or WP_088273619.1 or WP_088274872.1

35. CDP-diacylglycerol synthetase (n-C16:0), EC 2.7.7.41
   CTP + H+ + 1,2-dihexadecanoyl-sn-glycerol 3-phosphate → CDP-1,2-dihexadecanoylglycerol + Diphosphate  (cytosol)
   Genes: QUD69_RS09600 or WP_088274874.1

36. CDPPT160
   CDP-1,2-dihexadecanoylglycerol + Myo-Inositol → CMP + H+ + Phosphatidyl 1D myo inositol  (cytosol)

37. Phosphatidylglycerol synthase (n-C16:0), EC 2.7.8.5
   CDP-1,2-dihexadecanoylglycerol + Glycerol 3-phosphate → CMP + H+ + Phosphatidylglycerophosphate (dihexadecanoyl, n-C16:0)  (cytosol)
   Genes: WP_088274197.1

38. Phosphatidylglycerol phosphate phosphatase (n-C16:0), EC 3.1.3.27
   H2O + Phosphatidylglycerophosphate (dihexadecanoyl, n-C16:0) → Phosphatidylglycerol (dihexadecanoyl, n-C16:0) + Phosphate  (cytosol)
   Genes: WP_088277439.1

39. Phosphatidylserine syntase (n-C16:0), EC 2.7.8.8
   CDP-1,2-dihexadecanoylglycerol + L-Serine → CMP + H+ + Phosphatidylserine (dihexadecanoyl, n-C16:0)  (cytosol)
   Genes: WP_088276447.1

40. Phosphatidylserine decarboxylase (n-C16:0), EC 4.1.1.65
   H+ + Phosphatidylserine (dihexadecanoyl, n-C16:0) → CO2 + Phosphatidylethanolamine (dihexadecanoyl, n-C16:0)  (cytosol)

41. Acylphosphatase (C16:0)
   H2O + Hexadecanoyl-phosphate (n-C16:0) → 2 H+ + Hexadecanoate (n-C16:0) + Phosphate  (cytosol)
   Genes: QUD69_RS00280

42. 2-acyl-glycerophospho-ethanolamine acyltransferase (n-C16:0), EC 2.3.1.40
   2-Acyl-sn-glycero-3-phosphoethanolamine (n-C16:0) + ATP + Hexadecanoate (n-C16:0) → AMP + Phosphatidylethanolamine (dihexadecanoyl, n-C16:0) + Diphosphate  (cytosol)
   Genes: WP_088273784.1 or WP_088277701.1

43. Acyl-(acyl carrier protein):phosphate acyltransferase (C16:1)
   H+ + Cis-hexadec-9-enoyl-[acyl-carrier protein] (n-C16:1) + Phosphate → Acyl carrier protein + Hexadecanoyl-phosphate (n-C16:1)  (cytosol)
   Genes: acpP and WP_088275387.1

44. Acyl-phosphate:glycerol-3-phosphate acyltransferase (C16:1)
   Glycerol 3-phosphate + Hexadecanoyl-phosphate (n-C16:1) → 1-hexadec-9-enoyl-sn-glycerol 3-phosphate + H+ + Phosphate  (cytosol)
   Genes: WP_088274870.1

45. 1-hexadec-7-enoyl-sn-glycerol 3-phosphate O-acyltransferase (n-C16:1), EC 2.3.1.51
   1-hexadec-9-enoyl-sn-glycerol 3-phosphate + Cis-hexadec-9-enoyl-[acyl-carrier protein] (n-C16:1) → Acyl carrier protein + 1,2-dihexadec-9-enoyl-sn-glycerol 3-phosphate  (cytosol)
   Genes: WP_088273594.1 or WP_088273619.1

46. CDP-diacylglycerol synthetase (n-C16:1), EC 2.7.7.41
   CTP + H+ + 1,2-dihexadec-9-enoyl-sn-glycerol 3-phosphate → CDP-1,2-dihexadec-9-enoylglycerol + Diphosphate  (cytosol)
   Genes: QUD69_RS09600 or WP_088274874.1

47. Phosphatidylglycerol synthase (n-C16:1), EC 2.7.8.5
   CDP-1,2-dihexadec-9-enoylglycerol + Glycerol 3-phosphate → CMP + H+ + Phosphatidylglycerophosphate (dihexadec-9-enoyl, n-C16:1)  (cytosol)
   Genes: WP_088274197.1

48. Phosphatidylglycerol phosphate phosphatase (n-C16:1), EC 3.1.3.27
   H2O + Phosphatidylglycerophosphate (dihexadec-9-enoyl, n-C16:1) → Phosphatidylglycerol (dihexadec-9-enoyl, n-C16:1) + Phosphate  (cytosol)
   Genes: WP_088277439.1

49. Phosphatidylserine syntase (n-C16:1), EC 2.7.8.8
   CDP-1,2-dihexadec-9-enoylglycerol + L-Serine → CMP + H+ + Phosphatidylserine (dihexadec-9-enoyl, n-C16:1)  (cytosol)
   Genes: WP_088276447.1

50. Phosphatidylserine decarboxylase (n-C16:1), EC 4.1.1.65
   H+ + Phosphatidylserine (dihexadec-9-enoyl, n-C16:1) → CO2 + Phosphatidylethanolamine (dihexadec-9enoyl, n-C16:1)  (cytosol)

51. Acylphosphatase (C16:1)
   H2O + Hexadecanoyl-phosphate (n-C16:1) → 2 H+ + Hexadecenoate (n-C16:1) + Phosphate  (cytosol)
   Genes: QUD69_RS00280

52. Acyl-(acyl carrier protein):phosphate acyltransferase (C18:0)
   H+ + Octadecanoyl-ACP (n-C18:0ACP) + Phosphate → Acyl carrier protein + Octadecanoyl-phosphate (n-C18:0)  (cytosol)
   Genes: acpP and WP_088275387.1

53. Acyl-phosphate:glycerol-3-phosphate acyltransferase (C18:0)
   Glycerol 3-phosphate + Octadecanoyl-phosphate (n-C18:0) → 1-octadecanoyl-sn-glycerol 3-phosphate + H+ + Phosphate  (cytosol)
   Genes: WP_088274870.1

54. 1-octadecanoyl-sn-glycerol 3-phosphate O-acyltransferase (n-C18:0), EC 2.3.1.51
   1-octadecanoyl-sn-glycerol 3-phosphate + Octadecanoyl-ACP (n-C18:0ACP) → Acyl carrier protein + 1,2-dioctadecanoyl-sn-glycerol 3-phosphate  (cytosol)
   Genes: WP_088273594.1 or WP_088273619.1

55. CDP-diacylglycerol synthetase (n-C18:0), EC 2.7.7.41
   CTP + H+ + 1,2-dioctadecanoyl-sn-glycerol 3-phosphate → CDP-1,2-dioctadecanoylglycerol + Diphosphate  (cytosol)
   Genes: QUD69_RS09600 or WP_088274874.1

56. Phosphatidylglycerol synthase (n-C18:0), EC 2.7.8.5
   CDP-1,2-dioctadecanoylglycerol + Glycerol 3-phosphate → CMP + H+ + Phosphatidylglycerophosphate (dioctadecanoyl, n-C18:0)  (cytosol)
   Genes: WP_088274197.1

57. Phosphatidylglycerol phosphate phosphatase (n-C18:0), EC 3.1.3.27
   H2O + Phosphatidylglycerophosphate (dioctadecanoyl, n-C18:0) → Phosphatidylglycerol (dioctadecanoyl, n-C18:0) + Phosphate  (cytosol)
   Genes: WP_088277439.1

58. Phosphatidylserine syntase (n-C18:0), EC 2.7.8.8
   CDP-1,2-dioctadecanoylglycerol + L-Serine → CMP + H+ + Phosphatidylserine (dioctadecanoyl, n-C18:0)  (cytosol)
   Genes: WP_088276447.1

59. Phosphatidylserine decarboxylase (n-C18:0), EC 4.1.1.65
   H+ + Phosphatidylserine (dioctadecanoyl, n-C18:0) → CO2 + Phosphatidylethanolamine (dioctadecanoyl, n-C18:0)  (cytosol)

60. Phosphatidate phosphatase (n-C18:0)
   H2O + 1,2-dioctadecanoyl-sn-glycerol 3-phosphate → 1,2-Diacyl-sn-glycerol (dioctadecanoyl, n-C18:0) + Phosphate  (cytosol)

61. Diacylglycerol kinase (n-C18:0)
   1,2-Diacyl-sn-glycerol (dioctadecanoyl, n-C18:0) + ATP → ADP + H+ + 1,2-dioctadecanoyl-sn-glycerol 3-phosphate  (cytosol)
   Genes: WP_088275805.1

62. Acylphosphatase (C18:0)
   H2O + Octadecanoyl-phosphate (n-C18:0) → 2 H+ + Octadecanoate (n-C18:0) + Phosphate  (cytosol)
   Genes: QUD69_RS00280

63. 2-acyl-glycerophospho-ethanolamine acyltransferase (n-C18:0), EC 2.3.1.40
   2-Acyl-sn-glycero-3-phosphoethanolamine (n-C18:0) + ATP + Octadecanoate (n-C18:0) → AMP + Phosphatidylethanolamine (dioctadecanoyl, n-C18:0) + Diphosphate  (cytosol)
   Genes: WP_088273784.1 or WP_088277701.1

64. Acyl-(acyl carrier protein):phosphate acyltransferase (C18:1)
   H+ + Cis-octadec-11-enoyl-[acyl-carrier protein] (n-C18:1) + Phosphate → Acyl carrier protein + Octadecanoyl-phosphate (n-C18:1)  (cytosol)
   Genes: acpP and WP_088275387.1

65. Acyl-phosphate:glycerol-3-phosphate acyltransferase (C18:1)
   Glycerol 3-phosphate + Octadecanoyl-phosphate (n-C18:1) → 1-octadec-11-enoyl-sn-glycerol 3-phosphate + H+ + Phosphate  (cytosol)
   Genes: WP_088274870.1

66. 1-octadec-7-enoyl-sn-glycerol 3-phosphate O-acyltransferase (n-C18:1), EC 2.3.1.51
   1-octadec-11-enoyl-sn-glycerol 3-phosphate + Cis-octadec-11-enoyl-[acyl-carrier protein] (n-C18:1) → Acyl carrier protein + 1,2-dioctadec-11-enoyl-sn-glycerol 3-phosphate  (cytosol)
   Genes: WP_088273594.1 or WP_088273619.1

67. CDP-diacylglycerol synthetase (n-C18:1), EC 2.7.7.41
   CTP + H+ + 1,2-dioctadec-11-enoyl-sn-glycerol 3-phosphate → CDP-1,2-dioctadec-11-enoylglycerol + Diphosphate  (cytosol)
   Genes: QUD69_RS09600 or WP_088274874.1

68. Phosphatidylglycerol synthase (n-C18:1), EC 2.7.8.5
   CDP-1,2-dioctadec-11-enoylglycerol + Glycerol 3-phosphate → CMP + H+ + Phosphatidylglycerophosphate (dioctadec-11-enoyl, n-C18:1)  (cytosol)
   Genes: WP_088274197.1

69. Phosphatidylglycerol phosphate phosphatase (n-C18:1), EC 3.1.3.27
   H2O + Phosphatidylglycerophosphate (dioctadec-11-enoyl, n-C18:1) → Phosphatidylglycerol (dioctadec-11-enoyl, n-C18:1) + Phosphate  (cytosol)
   Genes: WP_088277439.1

70. Phosphatidylserine syntase (n-C18:1), EC 2.7.8.8
   CDP-1,2-dioctadec-11-enoylglycerol + L-Serine → CMP + H+ + Phosphatidylserine (dioctadec-11-enoyl, n-C18:1)  (cytosol)
   Genes: WP_088276447.1

71. Phosphatidylserine decarboxylase (n-C18:1), EC 4.1.1.65
   H+ + Phosphatidylserine (dioctadec-11-enoyl, n-C18:1) → CO2 + Phosphatidylethanolamine (dioctadec-11-enoyl, n-C18:1)  (cytosol)

72. Acylphosphatase (C18:1)
   H2O + Octadecanoyl-phosphate (n-C18:1) → 2 H+ + Octadecenoate (n-C18:1) + Phosphate  (cytosol)
   Genes: QUD69_RS00280

73. Diacylglycerol kinase (n-C16:0), EC 2.7.1.107
   1,2-Diacyl-sn-glycerol (dihexadecanoyl, n-C16:0) + ATP → ADP + H+ + 1,2-dihexadecanoyl-sn-glycerol 3-phosphate  (cytosol)
   Genes: WP_088275805.1

74. Glycerophosphodiester phosphodiesterase (Glycerophosphocholine), EC 3.1.4.46
   Sn-Glycero-3-phosphocholine + H2O → Choline + Glycerol 3-phosphate + H+  (cytosol)
   Genes: WP_088276474.1

75. Glycerol-3-phosphate acyltransferase (C12:0), EC 2.3.1.15
   Dodecanoyl-ACP (n-C12:0ACP) + Glycerol 3-phosphate → 1-dodecanoyl-sn-glycerol 3-phosphate + Acyl carrier protein  (cytosol)
   Genes: WP_088273373.1

76. Glycerol-3-phosphate acyltransferase (C16:0), EC 2.3.1.15
   Glycerol 3-phosphate + Palmitoyl-ACP (n-C16:0ACP) → 1-hexadecanoyl-sn-glycerol 3-phosphate + Acyl carrier protein  (cytosol)
   Genes: WP_088273373.1

77. Glycerol-3-phosphate acyltransferase (C16:1), EC 2.3.1.15
   Glycerol 3-phosphate + Cis-hexadec-9-enoyl-[acyl-carrier protein] (n-C16:1) → 1-hexadec-9-enoyl-sn-glycerol 3-phosphate + Acyl carrier protein  (cytosol)
   Genes: WP_088273373.1

78. Glycerol-3-phosphate acyltransferase (C18:0), EC 2.3.1.15
   Glycerol 3-phosphate + Octadecanoyl-ACP (n-C18:0ACP) → 1-octadecanoyl-sn-glycerol 3-phosphate + Acyl carrier protein  (cytosol)
   Genes: WP_088273373.1

79. Glycerol-3-phosphate acyltransferase (C18:1), EC 2.3.1.15
   Glycerol 3-phosphate + Cis-octadec-11-enoyl-[acyl-carrier protein] (n-C18:1) → 1-octadec-11-enoyl-sn-glycerol 3-phosphate + Acyl carrier protein  (cytosol)
   Genes: WP_088273373.1

80. Glycerol-3-phosphate dehydrogenase (NAD), EC 1.1.1.94
   Glycerol 3-phosphate + NAD+ ⇌ Dihydroxyacetone phosphate + H+ + NADH  (cytosol)
   Genes: WP_088276174.1

81. Glycerophosphodiester phosphodiesterase (Glycerophosphoserine), EC 3.1.4.46
   Glycerophosphoserine + H2O → Glycerol 3-phosphate + H+ + L-Serine  (cytosol)
   Genes: WP_088276474.1

82. Glycerophosphodiester phosphodiesterase (Glycerophosphoglycerol), EC 3.1.4.46
   Glycerophosphoglycerol + H2O → Glycerol + Glycerol 3-phosphate + H+  (cytosol)
   Genes: WP_088276474.1

83. Glycerophosphodiester phosphodiesterase (Glycerophosphoinositol), EC 3.1.4.44
   Sn-Glycero-3-phospho-1-inositol + H2O → Glycerol 3-phosphate + H+ + Myo-Inositol  (periplasm)

84. Lysophospholipase L2 (2-acylglycerophosphoethanolamine, n-C16:0), EC 3.1.1.5
   2-Acyl-sn-glycero-3-phosphoethanolamine (n-C16:0) + H2O → Sn-Glycero-3-phosphoethanolamine + H+ + Hexadecanoate (n-C16:0)  (cytosol)
   Genes: WP_088275116.1

85. Glycerophosphodiester phosphodiesterase (Glycerophosphoethanolamine), EC 3.1.4.46
   Sn-Glycero-3-phosphoethanolamine + H2O → Ethanolamine + Glycerol 3-phosphate + H+  (cytosol)
   Genes: WP_088276474.1

86. Lysophospholipase L2 (2-acylglycerophosphoethanolamine, n-C18:0), EC 3.1.1.5
   2-Acyl-sn-glycero-3-phosphoethanolamine (n-C18:0) + H2O → Sn-Glycero-3-phosphoethanolamine + H+ + Octadecanoate (n-C18:0)  (cytosol)
   Genes: WP_088275116.1

87. Phosphatidylglycerol phosphate phosphatase (periplasm, n-C14:0), EC 3.1.3.27
   H2O + Phosphatidylglycerophosphate (didodecanoyl, n-C12:0) → Phosphatidylglycerol (didodecanoyl, n-C12:0) + Phosphate  (periplasm)
   Genes: WP_088277439.1

88. Cardiolipin synthase (periplasmic, n-C12:0)
   2 Phosphatidylglycerol (didodecanoyl, n-C12:0) ⇌ Cardiolipin (tetradodecanoyl, n-C12:0) + Glycerol  (periplasm)
   Genes: WP_088273622.1 or WP_088274235.1 or WP_088274237.1

89. Cardiolipin hydrolase (periplasm, n-C12:0)
   Cardiolipin (tetradodecanoyl, n-C12:0) + H2O → H+ + 1,2-didodecanoyl-sn-glycerol 3-phosphate + Phosphatidylglycerol (didodecanoyl, n-C12:0)  (periplasm)

90. Phospholipase A2 (phosphatidate, n-C12:0) (periplasm), EC 3.1.1.4
   H2O + 1,2-didodecanoyl-sn-glycerol 3-phosphate → 1-dodecanoyl-sn-glycerol 3-phosphate + Dodecanoate (n-C12:0) + H+  (periplasm)

91. Lysophospholipase L1 (2-acylglycerophosphotidate, n-C12:0) (periplasm), EC 3.1.1.5
   1-dodecanoyl-sn-glycerol 3-phosphate + H2O → Dodecanoate (n-C12:0) + Glycerol 3-phosphate + H+  (periplasm)
   Genes: QUD69_RS13225

92. Cardiolipin synthase (periplasmic, n-C14:0)
   2 Phosphatidylglycerol (ditetradecanoyl, n-C14:0) ⇌ Cardiolipin (tetratetradecanoyl, n-C14:0) + Glycerol  (periplasm)
   Genes: WP_088273622.1 or WP_088274235.1 or WP_088274237.1

93. Cardiolipin hydrolase (periplasm, n-C14:0)
   Cardiolipin (tetratetradecanoyl, n-C14:0) + H2O → H+ + 1,2-ditetradecanoyl-sn-glycerol 3-phosphate + Phosphatidylglycerol (ditetradecanoyl, n-C14:0)  (periplasm)

94. Phospholipase A2 (phosphatidate, n-C14:0) (periplasm), EC 3.1.1.4
   H2O + 1,2-ditetradecanoyl-sn-glycerol 3-phosphate → 1-tetradecanoyl-sn-glycerol 3-phosphate + H+ + Tetradecanoate (n-C14:0)  (periplasm)

95. Lysophospholipase L1 (2-acylglycerophosphotidate, n-C14:0) (periplasm), EC 3.1.1.5
   1-tetradecanoyl-sn-glycerol 3-phosphate + H2O → Glycerol 3-phosphate + H+ + Tetradecanoate (n-C14:0)  (periplasm)
   Genes: QUD69_RS13225

96. Phospholipase A1 (phosphatidylglycerol, n-C14:0) (periplasm)
   H2O + Phosphatidylglycerol (ditetradecanoyl, n-C14:0) → 2-Acyl-sn-glycero-3-phosphoglycerol (n-C14:0) + H+ + Tetradecanoate (n-C14:0)  (periplasm)

97. Cardiolipin synthase (periplasmic, n-C14:1)
   2 Phosphatidylglycerol (ditetradec-7-enoyl, n-C14:1) ⇌ Cardiolipin (tetratetradec-7-enoyl, n-C14:1) + Glycerol  (periplasm)
   Genes: WP_088273622.1 or WP_088274235.1 or WP_088274237.1

98. Cardiolipin hydrolase (periplasm, n-C14:1)
   Cardiolipin (tetratetradec-7-enoyl, n-C14:1) + H2O → H+ + 1,2-ditetradec-7-enoyl-sn-glycerol 3-phosphate + Phosphatidylglycerol (ditetradec-7-enoyl, n-C14:1)  (periplasm)

99. Phospholipase A2 (phosphatidate, n-C14:1) (periplasm), EC 3.1.1.4
   H2O + 1,2-ditetradec-7-enoyl-sn-glycerol 3-phosphate → 1-tetradec-7-enoyl-sn-glycerol 3-phosphate + H+ + Tetradecenoate (n-C14:1)  (periplasm)

100. Lysophospholipase L1 (2-acylglycerophosphotidate, n-C14:1) (periplasm), EC 3.1.1.5
   1-tetradec-7-enoyl-sn-glycerol 3-phosphate + H2O → Glycerol 3-phosphate + H+ + Tetradecenoate (n-C14:1)  (periplasm)
   Genes: QUD69_RS13225

101. Phospholipase A1 (phosphatidylglycerol, n-C14:1) (periplasm)
   H2O + Phosphatidylglycerol (ditetradec-7-enoyl, n-C14:1) → 2-Acyl-sn-glycero-3-phosphoglycerol (n-C14:1) + H+ + Tetradecenoate (n-C14:1)  (periplasm)

102. Cardiolipin synthase (periplasmic, n-C16:0)
   2 Phosphatidylglycerol (dihexadecanoyl, n-C16:0) ⇌ Cardiolipin (tetrahexadecanoyl, n-C16:0) + Glycerol  (periplasm)
   Genes: WP_088273622.1 or WP_088274235.1 or WP_088274237.1

103. Cardiolipin hydrolase (periplasm, n-C16:0)
   Cardiolipin (tetrahexadecanoyl, n-C16:0) + H2O → H+ + 1,2-dihexadecanoyl-sn-glycerol 3-phosphate + Phosphatidylglycerol (dihexadecanoyl, n-C16:0)  (periplasm)

104. Phospholipase A2 (phosphatidate, n-C16:0) (periplasm), EC 3.1.1.4
   H2O + 1,2-dihexadecanoyl-sn-glycerol 3-phosphate → 1-hexadecanoyl-sn-glycerol 3-phosphate + H+ + Hexadecanoate (n-C16:0)  (periplasm)

105. Lysophospholipase L1 (2-acylglycerophosphotidate, n-C16:0) (periplasm), EC 3.1.1.5
   1-hexadecanoyl-sn-glycerol 3-phosphate + H2O → Glycerol 3-phosphate + H+ + Hexadecanoate (n-C16:0)  (periplasm)
   Genes: QUD69_RS13225

106. Cardiolipin synthase (periplasmic, n-C16:1)
   2 Phosphatidylglycerol (dihexadec-9-enoyl, n-C16:1) ⇌ Cardiolipin (tetrahexadec-9-enoyl, n-C16:1) + Glycerol  (periplasm)
   Genes: WP_088273622.1 or WP_088274235.1 or WP_088274237.1

107. Cardiolipin hydrolase (periplasm, n-C16:1)
   Cardiolipin (tetrahexadec-9-enoyl, n-C16:1) + H2O → H+ + 1,2-dihexadec-9-enoyl-sn-glycerol 3-phosphate + Phosphatidylglycerol (dihexadec-9-enoyl, n-C16:1)  (periplasm)

108. Phospholipase A2 (phosphatidate, n-C16:1) (periplasm)
   H2O + 1,2-dihexadec-9-enoyl-sn-glycerol 3-phosphate → 1-hexadec-9-enoyl-sn-glycerol 3-phosphate + H+ + Hexadecenoate (n-C16:1)  (periplasm)

109. Lysophospholipase L1 (2-acylglycerophosphotidate, n-C16:1) (periplasm)
   1-hexadec-9-enoyl-sn-glycerol 3-phosphate + H2O → Glycerol 3-phosphate + H+ + Hexadecenoate (n-C16:1)  (periplasm)
   Genes: QUD69_RS13225

110. Cardiolipin synthase (periplasmic, n-C18:0)
   2 Phosphatidylglycerol (dioctadecanoyl, n-C18:0) ⇌ Cardiolipin (tetraoctadecanoyl, n-C18:0) + Glycerol  (periplasm)
   Genes: WP_088273622.1 or WP_088274235.1 or WP_088274237.1

111. Cardiolipin hydrolase (periplasm, n-C18:0)
   Cardiolipin (tetraoctadecanoyl, n-C18:0) + H2O → H+ + 1,2-dioctadecanoyl-sn-glycerol 3-phosphate + Phosphatidylglycerol (dioctadecanoyl, n-C18:0)  (periplasm)

112. Phospholipase A2 (phosphatidate, n-C18:0) (periplasm), EC 3.1.1.4
   H2O + 1,2-dioctadecanoyl-sn-glycerol 3-phosphate → 1-octadecanoyl-sn-glycerol 3-phosphate + H+ + Octadecanoate (n-C18:0)  (periplasm)

113. Lysophospholipase L1 (2-acylglycerophosphotidate, n-C18:0) (periplasm), EC 3.1.1.5
   1-octadecanoyl-sn-glycerol 3-phosphate + H2O → Glycerol 3-phosphate + H+ + Octadecanoate (n-C18:0)  (periplasm)
   Genes: QUD69_RS13225

114. Cardiolipin synthase (periplasmic, n-C18:1)
   2 Phosphatidylglycerol (dioctadec-11-enoyl, n-C18:1) ⇌ Cardiolipin (tetraoctadec-11-enoyl, n-C18:1) + Glycerol  (periplasm)
   Genes: WP_088273622.1 or WP_088274235.1 or WP_088274237.1

115. Cardiolipin hydrolase (periplasm, n-C18:1)
   Cardiolipin (tetraoctadec-11-enoyl, n-C18:1) + H2O → H+ + 1,2-dioctadec-11-enoyl-sn-glycerol 3-phosphate + Phosphatidylglycerol (dioctadec-11-enoyl, n-C18:1)  (periplasm)

116. Phospholipase A2 (phosphatidate, n-C18:1) (periplasm)
   H2O + 1,2-dioctadec-11-enoyl-sn-glycerol 3-phosphate → 1-octadec-11-enoyl-sn-glycerol 3-phosphate + H+ + Octadecenoate (n-C18:1)  (periplasm)

117. Lysophospholipase L1 (2-acylglycerophosphotidate, n-C18:1) (periplasm)
   1-octadec-11-enoyl-sn-glycerol 3-phosphate + H2O → Glycerol 3-phosphate + H+ + Octadecenoate (n-C18:1)  (periplasm)
   Genes: QUD69_RS13225

118. Phosphatidylglycerol phosphate phosphatase (periplasm, n-C14:0)
   H2O + Phosphatidylglycerophosphate (ditetradecanoyl, n-C14:0) → Phosphatidylglycerol (ditetradecanoyl, n-C14:0) + Phosphate  (periplasm)

119. Phosphatidylglycerol phosphate phosphatase (periplasm, n-C14:1)
   H2O + Phosphatidylglycerophosphate (ditetradec-7-enoyl, n-C14:1) → Phosphatidylglycerol (ditetradec-7-enoyl, n-C14:1) + Phosphate  (periplasm)

120. Phosphatidylglycerol phosphate phosphatase (periplasm, n-C16:0), EC 3.1.3.27
   H2O + Phosphatidylglycerophosphate (dihexadecanoyl, n-C16:0) → Phosphatidylglycerol (dihexadecanoyl, n-C16:0) + Phosphate  (periplasm)
   Genes: WP_088277439.1

121. Phosphatidylglycerol phosphate phosphatase (periplasm, n-C16:1), EC 3.1.3.27
   H2O + Phosphatidylglycerophosphate (dihexadec-9-enoyl, n-C16:1) → Phosphatidylglycerol (dihexadec-9-enoyl, n-C16:1) + Phosphate  (periplasm)
   Genes: WP_088277439.1

122. Phosphatidylglycerol phosphate phosphatase (periplasm, n-C18:0), EC 3.1.3.27
   H2O + Phosphatidylglycerophosphate (dioctadecanoyl, n-C18:0) → Phosphatidylglycerol (dioctadecanoyl, n-C18:0) + Phosphate  (periplasm)
   Genes: WP_088277439.1

123. Phosphatidylglycerol phosphate phosphatase (periplasm, n-C18:1), EC 3.1.3.27
   H2O + Phosphatidylglycerophosphate (dioctadec-11-enoyl, n-C18:1) → Phosphatidylglycerol (dioctadec-11-enoyl, n-C18:1) + Phosphate  (periplasm)
   Genes: WP_088277439.1

124. Phospholipase A1 (phosphatidylethanolamine, n-C14:0) (periplasm)
   H2O + Phosphatidylethanolamine (ditetradecanoyl, n-C14:0) → 2-Acyl-sn-glycero-3-phosphoethanolamine (n-C14:0) + H+ + Tetradecanoate (n-C14:0)  (periplasm)

125. Phospholipase A1 (phosphatidylethanolamine, n-C14:1) (periplasm)
   H2O + Phosphatidylethanolamine (ditetradec-7-enoyl, n-C14:1) → 2-Acyl-sn-glycero-3-phosphoethanolamine (n-C14:1) + H+ + Tetradecenoate (n-C14:1)  (periplasm)

126. Phospholipase A2 (phosphatidylethanolamine, n-C12:0) (periplasm)
   H2O + Phosphatidylethanolamine (didodecanoyl, n-C12:0) → 1-Acyl-sn-glycero-3-phosphoethanolamine (n-C12:0) + Dodecanoate (n-C12:0) + H+  (periplasm)

127. Lysophospholipase L1 (2-acylglycerophosphoethanolamine, n-C12:0) (periplasm)
   1-Acyl-sn-glycero-3-phosphoethanolamine (n-C12:0) + H2O → Dodecanoate (n-C12:0) + Sn-Glycero-3-phosphoethanolamine + H+  (periplasm)
   Genes: QUD69_RS13225

128. Phospholipase A2 (phosphatidylethanolamine, n-C16:0) (periplasm)
   H2O + Phosphatidylethanolamine (dihexadecanoyl, n-C16:0) → 1-Acyl-sn-glycero-3-phosphoethanolamine (n-C16:0) + H+ + Hexadecanoate (n-C16:0)  (periplasm)

129. Lysophospholipase L1 (2-acylglycerophosphoethanolamine, n-C16:0) (periplasm)
   1-Acyl-sn-glycero-3-phosphoethanolamine (n-C16:0) + H2O → Sn-Glycero-3-phosphoethanolamine + H+ + Hexadecanoate (n-C16:0)  (periplasm)
   Genes: QUD69_RS13225

130. Phospholipase A2 (phosphatidylethanolamine, n-C16:1) (periplasm)
   H2O + Phosphatidylethanolamine (dihexadec-9enoyl, n-C16:1) → 1-Acyl-sn-glycero-3-phosphoethanolamine (n-C16:1) + H+ + Hexadecenoate (n-C16:1)  (periplasm)

131. Lysophospholipase L1 (2-acylglycerophosphoethanolamine, n-C16:1) (periplasm)
   1-Acyl-sn-glycero-3-phosphoethanolamine (n-C16:1) + H2O → Sn-Glycero-3-phosphoethanolamine + H+ + Hexadecenoate (n-C16:1)  (periplasm)
   Genes: QUD69_RS13225

132. Phospholipase A2 (phosphatidylethanolamine, n-C18:0) (periplasm)
   H2O + Phosphatidylethanolamine (dioctadecanoyl, n-C18:0) → 1-Acyl-sn-glycero-3-phosphoethanolamine (n-C18:0) + H+ + Octadecanoate (n-C18:0)  (periplasm)

133. Lysophospholipase L1 (2-acylglycerophosphoethanolamine, n-C18:0) (periplasm)
   1-Acyl-sn-glycero-3-phosphoethanolamine (n-C18:0) + H2O → Sn-Glycero-3-phosphoethanolamine + H+ + Octadecanoate (n-C18:0)  (periplasm)
   Genes: QUD69_RS13225

134. Phospholipase A2 (phosphatidylethanolamine, n-C18:1) (periplasm)
   H2O + Phosphatidylethanolamine (dioctadec-11-enoyl, n-C18:1) → 1-Acyl-sn-glycero-3-phosphoethanolamine (n-C18:1) + H+ + Octadecenoate (n-C18:1)  (periplasm)

135. Lysophospholipase L1 (2-acylglycerophosphoethanolamine, n-C18:1) (periplasm)
   1-Acyl-sn-glycero-3-phosphoethanolamine (n-C18:1) + H2O → Sn-Glycero-3-phosphoethanolamine + H+ + Octadecenoate (n-C18:1)  (periplasm)
   Genes: QUD69_RS13225

Genes: WP_088273784.1, WP_088277701.1, acpP, WP_088275387.1, WP_088273594.1, WP_088273619.1, WP_088274872.1, WP_088274870.1, QUD69_RS00280, WP_088273622.1, WP_088274235.1, WP_088274237.1, WP_088275805.1, QUD69_RS09600, WP_088274874.1, WP_088273373.1, WP_088276174.1, WP_088276474.1, QUD69_RS13225, WP_088275116.1, WP_088277439.1, WP_088274197.1, WP_088276447.1

Subsystem: Glycerophospholipid metabolism